Pathway: Lipoic acid metabolism - Caldimonas aquatica
KEGG pathway saqa00785
Organism: Caldimonas aquatica (Prokaryotes > Bacteria > Betaproteobacteria > Caldimonas)
Genes are placed on KEGG's reference pathway by orthology. The organism may not use every step.
Class: Metabolism > Metabolism of cofactors and vitamins

Pyruvate oxidation, pyruvate => acetyl-CoA (module M00307, complete in this genome):
Step 1: Pyruvate + Thiamin diphosphate => 2-(alpha-Hydroxyethyl)thiamine diphosphate. Pyruvate + Thiamin diphosphate <=> 2-(alpha-Hydroxyethyl)thiamine diphosphate + CO2 (R00014, EC 1.2.4.1). Catalysed by pyruvate dehydrogenase E1 component subunit alpha: OMP39_04250; pyruvate dehydrogenase E1 component: aceE (OMP39_06485).
Step 2: 2-(alpha-Hydroxyethyl)thiamine diphosphate + Enzyme N6-(lipoyl)lysine <=> [Dihydrolipoyllysine-residue acetyltransferase] S-acetyldihydrolipoyllysine + Thiamin diphosphate (R03270, EC 1.2.4.1). Catalysed by pyruvate dehydrogenase E1 component subunit alpha: OMP39_04250; pyruvate dehydrogenase E1 component: aceE.
Step 3: [Dihydrolipoyllysine-residue acetyltransferase] S-acetyldihydrolipoyllysine => Acetyl-CoA + Enzyme N6-(dihydrolipoyl)lysine. Acetyl-CoA + Enzyme N6-(dihydrolipoyl)lysine <=> CoA + [Dihydrolipoyllysine-residue acetyltransferase] S-acetyldihydrolipoyllysine (R02569, EC 2.3.1.12). Catalysed by pyruvate dehydrogenase E2 component (dihydrolipoyllysine-residue acetyltransferase): aceF (OMP39_06490).
* Alternative to steps 1-3: Pyruvate => Acetyl-CoA. Pyruvate + CoA + NAD+ <=> Acetyl-CoA + CO2 + NADH + H+ (R00209, EC 1.2.1.104). Catalysed by pyruvate dehydrogenase E1 component subunit alpha: OMP39_04250; pyruvate dehydrogenase E1 component: aceE; dihydrolipoyl dehydrogenase: lpdA (OMP39_06495), lpdA (OMP39_08745); pyruvate dehydrogenase E2 component (dihydrolipoyllysine-residue acetyltransferase): aceF.
Step 4: Enzyme N6-(dihydrolipoyl)lysine <=> Enzyme N6-(lipoyl)lysine. Enzyme N6-(dihydrolipoyl)lysine + NAD+ <=> Enzyme N6-(lipoyl)lysine + NADH + H+ (R07618, EC 1.8.1.4). Catalysed by dihydrolipoyl dehydrogenase: lpdA.

Lipoic acid biosynthesis, plants and bacteria, octanoyl-ACP => dihydrolipoyl-E2/H (module M00881, complete in this genome):
Step 1: Octanoyl-[acp] => [Lipoyl-carrier protein E2]-N6-octanoyl-L-lysine. Octanoyl-[acp] + Lipoyl-carrier protein E2 <=> [Lipoyl-carrier protein E2]-N6-octanoyl-L-lysine + Acyl-carrier protein (R12427, EC 2.3.1.181). Catalysed by lipoyl(octanoyl) transferase: lipB (OMP39_11830).
Step 2: [Lipoyl-carrier protein E2]-N6-octanoyl-L-lysine => Enzyme N6-(dihydrolipoyl)lysine. [Lipoyl-carrier protein E2]-N6-octanoyl-L-lysine + [Fe-S] cluster scaffold protein carrying a [4Fe-4S]2+ cluster + 2 S-Adenosyl-L-methionine + 2 Reduced [2Fe-2S] ferredoxin + 8 H+ <=> Enzyme N6-(dihydrolipoyl)lysine + [Fe-S] cluster scaffold protein + 2 Hydrogen sulfide + 4 Fe2+ + 2 L-Methionine + 2 5'-Deoxyadenosine + 2 Oxidized [2Fe-2S] ferredoxin (R12423, EC 2.8.1.8). Catalysed by lipoyl synthase: lipA (OMP39_11835).
Step 3: From the substrate of step 1: Octanoyl-[acp] => [Glycine cleavage system H]-N6-octanoyl-L-lysine. Octanoyl-[acp] + Glycine cleavage system H <=> [Glycine cleavage system H]-N6-octanoyl-L-lysine + Acyl-carrier protein (R12428, EC 2.3.1.181). Catalysed by lipoyl(octanoyl) transferase: lipB.
Step 4: [Glycine cleavage system H]-N6-octanoyl-L-lysine => Dihydrolipoylprotein. [Glycine cleavage system H]-N6-octanoyl-L-lysine + [Fe-S] cluster scaffold protein carrying a [4Fe-4S]2+ cluster + 2 S-Adenosyl-L-methionine + 2 Reduced [2Fe-2S] ferredoxin + 8 H+ <=> Dihydrolipoylprotein + [Fe-S] cluster scaffold protein + 2 Hydrogen sulfide + 4 Fe2+ + 2 L-Methionine + 2 5'-Deoxyadenosine + 2 Oxidized [2Fe-2S] ferredoxin (R12424, EC 2.8.1.8). Catalysed by lipoyl synthase: lipA.

Glycine cleavage system (module M00621, complete in this genome):
Step 1: Glycine + Lipoylprotein <=> [Protein]-S8-aminomethyldihydrolipoyllysine + CO2 (R03425, EC 1.4.4.2). Catalysed by glycine cleavage system P protein (glycine dehydrogenase): gcvP (OMP39_09680).
Step 2: [Protein]-S8-aminomethyldihydrolipoyllysine + Tetrahydrofolate <=> Dihydrolipoylprotein + 5,10-Methylenetetrahydrofolate + Ammonia (R04125, EC 2.1.2.10). Catalysed by glycine cleavage system T protein (aminomethyltransferase): gcvT (OMP39_09670).
Step 3: Dihydrolipoylprotein <=> Lipoylprotein. Dihydrolipoylprotein + NAD+ <=> Lipoylprotein + NADH + H+ (R03815, EC 1.8.1.4). Catalysed by dihydrolipoyl dehydrogenase: lpdA.
Step 4: From the substrate of step 2: Glycine + Tetrahydrofolate => Ammonia + 5,10-Methylenetetrahydrofolate. Glycine + Tetrahydrofolate + NAD+ <=> 5,10-Methylenetetrahydrofolate + Ammonia + CO2 + NADH + H+ (R01221, EC 1.4.1.27). Catalysed by glycine cleavage system P protein (glycine dehydrogenase): gcvP; dihydrolipoyl dehydrogenase: lpdA; glycine cleavage system T protein (aminomethyltransferase): gcvT; glycine cleavage system H protein: gcvH (OMP39_09675).

Further reactions:
* 2-Oxoglutarate + Thiamin diphosphate => 3-Carboxy-1-hydroxypropyl-ThPP. 2-Oxoglutarate + Thiamin diphosphate <=> 3-Carboxy-1-hydroxypropyl-ThPP + CO2 (R00621, EC 1.2.4.2). Catalysed by 2-oxoglutarate dehydrogenase E1 component: OMP39_08755.
* 3-Carboxy-1-hydroxypropyl-ThPP + Enzyme N6-(lipoyl)lysine <=> [Dihydrolipoyllysine-residue succinyltransferase] S-succinyldihydrolipoyllysine + Thiamin diphosphate (R03316, EC 1.2.4.2). Catalysed by 2-oxoglutarate dehydrogenase E1 component: OMP39_08755.
* [Dihydrolipoyllysine-residue succinyltransferase] S-glutaryldihydrolipoyllysine => Enzyme N6-(dihydrolipoyl)lysine + Glutaryl-CoA. Glutaryl-CoA + Enzyme N6-(dihydrolipoyl)lysine <=> CoA + [Dihydrolipoyllysine-residue succinyltransferase] S-glutaryldihydrolipoyllysine (R02571, EC 2.3.1.61). Catalysed by 2-oxoglutarate dehydrogenase E2 component (dihydrolipoamide succinyltransferase): odhB (OMP39_08750).
* [Dihydrolipoyllysine-residue succinyltransferase] S-succinyldihydrolipoyllysine => Succinyl-CoA + Enzyme N6-(dihydrolipoyl)lysine. Succinyl-CoA + Enzyme N6-(dihydrolipoyl)lysine <=> CoA + [Dihydrolipoyllysine-residue succinyltransferase] S-succinyldihydrolipoyllysine (R02570, EC 2.3.1.61). Catalysed by 2-oxoglutarate dehydrogenase E2 component (dihydrolipoamide succinyltransferase): odhB.

Modules complete in this genome:
* Glycine cleavage system (M00621)
* Pyruvate oxidation, pyruvate => acetyl-CoA (M00307)
* Lipoic acid biosynthesis, plants and bacteria, octanoyl-ACP => dihydrolipoyl-E2/H (M00881)
